S-adenosyl-L-methionine biosynthesis in Azospirillum humicireducens

Class: Amino-acid biosynthesis. Proteins placed by automatic annotation (unreviewed entries).

Sub-pathway: S-adenosyl-L-methionine from L-methionine
Step 1 of 1: methionine adenosyltransferase (EC 2.5.1.6). Genes: metK (A6A40_12375, A0A160JIA7)
  L-methionine + ATP + H2O = S-adenosyl-L-methionine + phosphate + diphosphate [RHEA:21080]
